Histidine metabolism - Methanosphaera sp. ISO3-F5
KEGG pathway meis00340
Organism: Methanosphaera sp. ISO3-F5 (Prokaryotes > Archaea > Methanobacteriota > Methanosphaera)
Derived from the reference map by orthology, which does not show that the pathway is active here.
Class: Metabolism > Amino acid metabolism

Histidine biosynthesis, PRPP => histidine (module M00026, partly present):
(1) 5-Phospho-alpha-D-ribose 1-diphosphate <=> 1-(5-Phospho-D-ribosyl)-ATP. 1-(5-Phospho-D-ribosyl)-ATP + Diphosphate <=> ATP + 5-Phospho-alpha-D-ribose 1-diphosphate (R01071, EC 2.4.2.17). Catalysed by ATP phosphoribosyltransferase: hisG (PXD04_04770).
(2) 1-(5-Phospho-D-ribosyl)-ATP => Phosphoribosyl-AMP. 1-(5-Phospho-D-ribosyl)-ATP + H2O <=> Phosphoribosyl-AMP + Diphosphate (R04035, EC 3.6.1.31). Catalysed by phosphoribosyl-ATP pyrophosphohydrolase: hisE (PXD04_05100).
(3) Phosphoribosyl-AMP => 5-(5-Phospho-D-ribosylaminoformimino)-1-(5-phosphoribosyl)-imidazole-4-carboxamide. Phosphoribosyl-AMP + H2O <=> 5-(5-Phospho-D-ribosylaminoformimino)-1-(5-phosphoribosyl)-imidazole-4-carboxamide (R04037, EC 3.5.4.19). Catalysed by phosphoribosyl-AMP cyclohydrolase: hisI (PXD04_06180).
(4) 5-(5-Phospho-D-ribosylaminoformimino)-1-(5-phosphoribosyl)-imidazole-4-carboxamide <=> N-(5'-Phospho-D-1'-ribulosylformimino)-5-amino-1-(5''-phospho-D-ribosyl)-4-imidazolecarboxamide (R04640, EC 5.3.1.16). Catalysed by phosphoribosylformimino-5-aminoimidazole carboxamide ribotide isomerase: PXD04_01295, hisA (PXD04_05765).
(5) N-(5'-Phospho-D-1'-ribulosylformimino)-5-amino-1-(5''-phospho-D-ribosyl)-4-imidazolecarboxamide => D-erythro-1-(Imidazol-4-yl)glycerol 3-phosphate. N-(5'-Phospho-D-1'-ribulosylformimino)-5-amino-1-(5''-phospho-D-ribosyl)-4-imidazolecarboxamide + L-Glutamine <=> D-erythro-1-(Imidazol-4-yl)glycerol 3-phosphate + 1-(5'-Phosphoribosyl)-5-amino-4-imidazolecarboxamide + L-Glutamate (R04558, EC 4.3.2.10). Catalysed by imidazole glycerol-phosphate synthase subunit HisF: hisF (PXD04_03955); imidazole glycerol-phosphate synthase subunit HisH: hisH (PXD04_03285).
(6) D-erythro-1-(Imidazol-4-yl)glycerol 3-phosphate => 3-(Imidazol-4-yl)-2-oxopropyl phosphate. D-erythro-1-(Imidazol-4-yl)glycerol 3-phosphate <=> 3-(Imidazol-4-yl)-2-oxopropyl phosphate + H2O (R03457, EC 4.2.1.19). Catalysed by imidazoleglycerol-phosphate dehydratase: hisB (PXD04_04705).
(7) 3-(Imidazol-4-yl)-2-oxopropyl phosphate <=> L-Histidinol phosphate. L-Histidinol phosphate + 2-Oxoglutarate <=> 3-(Imidazol-4-yl)-2-oxopropyl phosphate + L-Glutamate (R03243, EC 2.6.1.9). Catalysed by histidinol-phosphate aminotransferase: hisC (PXD04_00550).
(8) L-Histidinol phosphate => L-Histidinol. Reaction R03013. No gene is listed for this step.
(9) L-Histidinol => L-Histidinal. L-Histidinol + NAD+ <=> L-Histidinal + NADH + H+ (R03012, EC 1.1.1.23). Catalysed by histidinol dehydrogenase: hisD (PXD04_04465).
(10) L-Histidinal => L-Histidine. L-Histidinal + H2O + NAD+ <=> L-Histidine + NADH + H+ (R01163, EC 1.1.1.23). Catalysed by histidinol dehydrogenase: hisD.

Further reactions:
  L-Glutamate + L-Cysteine => gamma-L-Glutamyl-L-cysteine. ATP + L-Glutamate + L-Cysteine <=> ADP + Orthophosphate + gamma-L-Glutamyl-L-cysteine (R00894, EC 6.3.2.2). Catalysed by glutamate---cysteine ligase: PXD04_06865.
